Ubiquinone and other terpenoid-quinone biosynthesis in Prevotella brevis ATCC 19188
Subsystem of AGORA2 Prevotella brevis ATCC 19188, a genome-scale metabolic model of Prevotella brevis ATCC 19188, version 2.01. It holds 15 reactions and 7 genes.
Reactions are grouped by the subsystem they have in other AGORA2 strains.

- 4-hydroxybenzoate + all-trans-Octaprenyl diphosphate => 3-Octaprenyl-4-hydroxybenzoate + Diphosphate in the cytoplasm. Hydroxybenzoate octaprenyltransferase (EC 2.5.1.39), no gene assigned.
- 3-Octaprenyl-4-hydroxybenzoate + proton => 2-Octaprenylphenol + Carbon dioxide in the cytoplasm. Octaprenyl-hydroxybenzoate decarboxylase (EC 4.1.1.-), no gene assigned.
- 2-Octaprenylphenol + 2 ATP + 3 Water + Nicotinamide adenine dinucleotide => 2-Octaprenyl-6-hydroxyphenol + 2 ADP + 3 proton + Nicotinamide adenine dinucleotide - reduced + 2 hydrogenphosphate in the cytoplasm. 2-Octaprenylphenol hydroxylase (anaerobic), no gene assigned.
- 2-Octaprenyl-6-hydroxyphenol + S-Adenosyl-L-methionine => 2-Octaprenyl-6-methoxyphenol + S-Adenosyl-L-homocysteine + proton in the cytoplasm. 2-octaprenyl-6-hydroxyphenol methylase (EC 2.1.1.222, 2.1.1.64), no gene assigned.
- 2-Octaprenyl-6-methoxyphenol + 2 ATP + 3 Water + Nicotinamide adenine dinucleotide => 2-Octaprenyl-6-methoxy-1,4-benzoquinol + 2 ADP + 3 proton + Nicotinamide adenine dinucleotide - reduced + 2 hydrogenphosphate in the cytoplasm. 2-octaprenyl-6-methoxyphenol hydroxylase (anaerobic) (EC 1.14.13.-), no gene assigned.
- 2-Octaprenyl-6-methoxy-1,4-benzoquinol + S-Adenosyl-L-methionine => 2-Octaprenyl-3-methyl-6-methoxy- 1,4-benzoquinol + S-Adenosyl-L-homocysteine + proton in the cytoplasm. 2-Octaprenyl-6-methoxy-benzoquinol methylase (EC 2.1.1.201), no gene assigned.
- 2-Octaprenyl-3-methyl-6-methoxy- 1,4-benzoquinol + 2 ATP + 3 Water + Nicotinamide adenine dinucleotide => 2-Octaprenyl-3-methyl-5-hydroxy-6-methoxy-1,4-benzoquinol + 2 ADP + 3 proton + Nicotinamide adenine dinucleotide - reduced + 2 hydrogenphosphate in the cytoplasm. 2-Octaprenyl-3-methyl-6-methoxy-1,4-benzoquinol hydroxylase (anaerobic) (EC 1.14.13.-), no gene assigned.
- 2-Octaprenyl-3-methyl-5-hydroxy-6-methoxy-1,4-benzoquinol + S-Adenosyl-L-methionine => S-Adenosyl-L-homocysteine + proton + Ubiquinol-8 in the cytoplasm. 3-Dimethylubiquinonol 3-methyltransferase (EC 2.1.1.64), no gene assigned.
- chorismate <=> Isochorismate in the cytoplasm. isochorismate synthase (EC 5.4.99.6), encoded by g.242253.CDS.2105 or g.242253.CDS.2105 or g.242253.CDS.2105.
- 2-Oxoglutarate + proton + Isochorismate => 2-Succinyl-5-enolpyruvyl-6-hydroxy-3-cyclohexene-1-carboxylate + Carbon dioxide in the cytoplasm. 2-succinyl-5-enolpyruvyl-6-hydroxy-3-cyclohexene-1-carboxylic-acid synthase (EC 2.2.1.9), encoded by g.242253.CDS.2280 or g.242253.CDS.2139 or g.242253.CDS.2546.
- 2-Succinyl-5-enolpyruvyl-6-hydroxy-3-cyclohexene-1-carboxylate => 2-Succinyl-6-hydroxy-2,4-cyclohexadiene-1-carboxylate + Pyruvate in the cytoplasm. 2-succinyl-6-hydroxy-2,4-cyclohexadiene-1-carboxylate synthase (EC 4.2.99.20), no gene assigned.
- 2-Succinyl-6-hydroxy-2,4-cyclohexadiene-1-carboxylate => Water + o-Succinylbenzoate in the cytoplasm. O-succinylbenzoate-CoA synthase (EC 4.2.1.-), encoded by g.242253.CDS.2441.
- ATP + Coenzyme A + o-Succinylbenzoate => AMP + Diphosphate + O-Succinylbenzoyl-CoA in the cytoplasm. o-succinylbenzoate-CoA ligase (EC 6.2.1.26), encoded by g.242253.CDS.2130.
- O-Succinylbenzoyl-CoA => Coenzyme A + 1,4-Dihydroxy-2-naphthoate in the cytoplasm. naphthoate synthase (EC 4.1.3.36), encoded by g.242253.CDS.2417.
- 1,4-Dihydroxy-2-naphthoate + proton + all-trans-Octaprenyl diphosphate => 2-Demethylmenaquinol 8 + Carbon dioxide + Diphosphate in the cytoplasm. 1,4-dihydroxy-2-naphthoate octaprenyltransferase (EC 2.5.1.74), no gene assigned.

Genes: g.242253.CDS.2105, g.242253.CDS.2417, g.242253.CDS.2280, g.242253.CDS.2139, g.242253.CDS.2546, g.242253.CDS.2130, g.242253.CDS.2441